One subsystem of EMBL GEMs Brachyspira hyodysenteriae ATCC 27164 B 78, a genome-scale metabolic model of Brachyspira hyodysenteriae ATCC 27164 B 78: 3 reactions and 6 genes.
The model file names no subsystems; reactions are grouped by the subsystem or pathway that their identifiers have in BiGG, VMH, KEGG or MetaCyc, so a group may be only a fragment of its pathway.

1. Citrate lyase, EC 4.1.3.6
   Citrate -> Acetate + Oxaloacetate  (cytosol)
   Genes: BHYOB78_RS01480 and citF and citD

2. Malate dehydrogenase, EC 1.1.1.37
   L-Malate + NAD+ <-> H+ + NADH + Oxaloacetate  (cytosol)
   Genes: BHYOB78_RS13080

3. Fumarase, EC 4.2.1.2
   Fumarate + H2O <-> L-Malate  (cytosol)
   Genes: BHYOB78_RS11570 and BHYOB78_RS11575

Subsystem: Citric Acid Cycle